# Biotin metabolism - Tahibacter amnicola
KEGG pathway tamn00780
Organism: Tahibacter amnicola (Prokaryotes > Bacteria > other Gammaproteobacteria > Tahibacter)
Projected from a reference pathway through KEGG orthologs, so not all of it need apply to this organism.
Class: Metabolism > Metabolism of cofactors and vitamins

Biotin (vitamin H or vitamin B7) is the essential cofactor of biotin-dependent carboxylases, such as pyruvate carboxylase and acetyl-CoA carboxylase. Mammals cannot synthesize biotin, while in bacteria, fungi, and plants it is synthesized from pimelate thioester through different pathways. In E. coli and many organisms, pimelate thioester is derived from malonyl-ACP. The pathway starts with the methylation to malonyl-ACP methyl ester, followed by the fatty acid chain elongation cycle to form pimeloyl-ACP methyl ester, which is then demethylated to form pimeloyl-ACP. Pimeloyl-ACP is converted to biotin through the final four steps in the biotin bicyclic ring assembly, which are conserved among biotin-producing organisms. In B. subtilis, biotin is derived from pimeloyl-ACP formed by oxidative cleavage of long-chain acyl-ACPs. Some bacteria synthesize biotin from pimeloyl-CoA derived from pimelate. Biotin is covalently attached to biotin-dependent carboxylase by biotin protein ligase, also known as holocarboxylase synthase in mammals, to form an active holocarboxylase. After degradation of the biotinylated carboxylase into biocytin, it is further degraded by biotinidase to release free biotin, which is recycled in holocarboxylase synthesis. Biotin is catabolized by beta-oxidation of the valeric acid side chain or oxidation of sulfur in the heterocyclic ring.

Pimeloyl-ACP biosynthesis, BioC-BioH pathway, malonyl-ACP => pimeloyl-ACP (module M00572, complete in this genome)
1. Malonyl-[acyl-carrier protein] => Malonyl-[acp] methyl ester. S-Adenosyl-L-methionine + Malonyl-[acyl-carrier protein] <=> S-Adenosyl-L-homocysteine + Malonyl-[acp] methyl ester (R09543, EC 2.1.1.197). Catalysed by malonyl-CoA O-methyltransferase: bioC (N4264_00510).
2. Malonyl-[acp] methyl ester => 3-Ketoglutaryl-[acp] methyl ester. Malonyl-[acp] methyl ester + Malonyl-[acyl-carrier protein] <=> 3-Ketoglutaryl-[acp] methyl ester + CO2 + Acyl-carrier protein (R10115, EC 2.3.1.179, 2.3.1.41). Catalysed by 3-oxoacyl-[acyl-carrier-protein] synthase I: N4264_03330, N4264_12855; 3-oxoacyl-[acyl-carrier-protein] synthase II: N4264_05480, N4264_05490, fabF (N4264_08460).
3. 3-Ketoglutaryl-[acp] methyl ester => 3-Hydroxyglutaryl-[acp] methyl ester. 3-Ketoglutaryl-[acp] methyl ester + NADPH + H+ <=> 3-Hydroxyglutaryl-[acp] methyl ester + NADP+ (R10116, EC 1.1.1.100). Catalysed by 3-oxoacyl-[acyl-carrier protein] reductase: fabG (N4264_03360), N4264_05505, fabG (N4264_08450), N4264_10190, N4264_14705, N4264_19860.
4. 3-Hydroxyglutaryl-[acp] methyl ester => Enoylglutaryl-[acp] methyl ester. 3-Hydroxyglutaryl-[acp] methyl ester <=> Enoylglutaryl-[acp] methyl ester + H2O (R10117, EC 4.2.1.59). Catalysed by 3-hydroxyacyl-[acyl-carrier-protein] dehydratase: N4264_15690, fabZ (N4264_18900).
5. Enoylglutaryl-[acp] methyl ester => Glutaryl-[acp] methyl ester. Enoylglutaryl-[acp] methyl ester + NADPH + H+ <=> Glutaryl-[acp] methyl ester + NADP+ (R10118, EC 1.3.1.10). Catalysed by enoyl-[acyl-carrier protein] reductase I: N4264_08280.
6. Glutaryl-[acp] methyl ester => 3-Ketopimeloyl-[acp] methyl ester. Glutaryl-[acp] methyl ester + Malonyl-[acyl-carrier protein] <=> 3-Ketopimeloyl-[acp] methyl ester + CO2 + Acyl-carrier protein (R10119, EC 2.3.1.179, 2.3.1.41). Catalysed by 3-oxoacyl-[acyl-carrier-protein] synthase I: N4264_03330, N4264_12855; 3-oxoacyl-[acyl-carrier-protein] synthase II: N4264_05480, N4264_05490, fabF.
7. 3-Ketopimeloyl-[acp] methyl ester => 3-Hydroxypimeloyl-[acp] methyl ester. 3-Ketopimeloyl-[acp] methyl ester + NADPH + H+ <=> 3-Hydroxypimeloyl-[acp] methyl ester + NADP+ (R10120, EC 1.1.1.100). Catalysed by 3-oxoacyl-[acyl-carrier protein] reductase: fabG, N4264_05505, N4264_10190, N4264_14705, N4264_19860.
8. 3-Hydroxypimeloyl-[acp] methyl ester => Enoylpimeloyl-[acp] methyl ester. 3-Hydroxypimeloyl-[acp] methyl ester <=> Enoylpimeloyl-[acp] methyl ester + H2O (R10121, EC 4.2.1.59). Catalysed by 3-hydroxyacyl-[acyl-carrier-protein] dehydratase: N4264_15690, fabZ.
9. Enoylpimeloyl-[acp] methyl ester => Pimeloyl-[acyl-carrier protein] methyl ester. Enoylpimeloyl-[acp] methyl ester + NADPH + H+ <=> Pimeloyl-[acyl-carrier protein] methyl ester + NADP+ (R10122, EC 1.3.1.10). Catalysed by enoyl-[acyl-carrier protein] reductase I: N4264_08280.
10. Pimeloyl-[acyl-carrier protein] methyl ester => Pimeloyl-[acyl-carrier protein]. Pimeloyl-[acyl-carrier protein] methyl ester + H2O <=> Pimeloyl-[acyl-carrier protein] + Methanol (R09725, EC 3.1.1.85). Catalysed by pimeloyl-[acyl-carrier protein] methyl ester esterase: bioH (N4264_00505).

Biotin biosynthesis, pimeloyl-ACP/CoA => biotin (module M00123, complete in this genome)
1. Pimeloyl-[acyl-carrier protein] => 8-Amino-7-oxononanoate. Pimeloyl-[acyl-carrier protein] + L-Alanine <=> 8-Amino-7-oxononanoate + Acyl-carrier protein + CO2 (R10124, EC 2.3.1.47). Catalysed by 8-amino-7-oxononanoate synthase: bioF (N4264_00500).
2. New starting compound: Pimeloyl-CoA => 8-Amino-7-oxononanoate. Pimeloyl-CoA + L-Alanine <=> 8-Amino-7-oxononanoate + CoA + CO2 (R03210, EC 2.3.1.47). Catalysed by 8-amino-7-oxononanoate synthase: bioF.
3. 8-Amino-7-oxononanoate => 7,8-Diaminononanoate. S-Adenosyl-L-methionine + 8-Amino-7-oxononanoate <=> S-Adenosyl-4-methylthio-2-oxobutanoate + 7,8-Diaminononanoate (R03231, EC 2.6.1.62). Catalysed by adenosylmethionine---8-amino-7-oxononanoate aminotransferase: N4264_22980.
4. 7,8-Diaminononanoate => Dethiobiotin. ATP + 7,8-Diaminononanoate + CO2 <=> ADP + Orthophosphate + Dethiobiotin (R03182, EC 6.3.3.3). Catalysed by dethiobiotin synthetase: bioD (N4264_03140).
5. Dethiobiotin => Biotin. Dethiobiotin + Sulfur donor + 2 S-Adenosyl-L-methionine + 2 e- + 2 H+ <=> Biotin + 2 L-Methionine + 2 5'-Deoxyadenosine (R01078, EC 2.8.1.6). Catalysed by biotin synthase: bioB (N4264_00495).

Further reactions
  8-Amino-7-(carboxyamino)nonanoate => Dethiobiotin. 8-Amino-7-(carboxyamino)nonanoate + ATP <=> Dethiobiotin + ADP + Orthophosphate (R12934, EC 6.3.3.3). Catalysed by dethiobiotin synthetase: bioD.
  Biotin => Biotinyl-5'-AMP. ATP + Biotin <=> Diphosphate + Biotinyl-5'-AMP (R01074, EC 6.3.4.15). Catalysed by BirA family transcriptional regulator, biotin operon repressor / biotin---[acetyl-CoA-carboxylase] ligase: N4264_24200.
  Biotinyl-5'-AMP => Holo-[carboxylase]. Biotinyl-5'-AMP + Apo-[carboxylase] <=> AMP + Holo-[carboxylase] (R05145, EC 6.3.4.15). Catalysed by BirA family transcriptional regulator, biotin operon repressor / biotin---[acetyl-CoA-carboxylase] ligase: N4264_24200.

Modules complete in this genome
  Biotin biosynthesis, pimeloyl-ACP/CoA => biotin (M00123)
  Pimeloyl-ACP biosynthesis, BioC-BioH pathway, malonyl-ACP => pimeloyl-ACP (M00572)
